Plant hormone signal transduction - Solanum pennellii
KEGG pathway spen04075
Organism: Solanum pennellii (Eukaryotes > Plants > Eudicots > Nightshade family)
Genes are placed on KEGG's reference pathway by orthology. The organism may not use every step.
Class: Environmental Information Processing > Signal transduction

[Interactions and regulation (reference wiring, genes placed by orthology)]
* Indole-3-acetate is linked to 107011102 [TIR1]/107031180 [TIR1] and the complex of 107002659 [TMK] group (107002659 [TMK], 107004528 [TMK], 107007498 [TMK], 107007879 [TMK], 107023779 [TMK], 107029857 [TMK], 107031454 [TMK]) + 107021575 [ABP] (relation type not given).
* 107011102 [TIR1]/107031180 [TIR1] inhibits 107005226 [IAA] group (107005226 [IAA], 107006687 [IAA], 107008367 [IAA], 107012302 [IAA], 107012644 [IAA], 107012943 [IAA], 107014677 [IAA], 107015399 [IAA], 107015632 [IAA], 107020105 [IAA], 107021028 [IAA], 107021292 [IAA], 107021546 [IAA], 107022057 [IAA], 107022060 [IAA], 107022758 [IAA], 107022782 [IAA], 107025366 [IAA], 107027962 [IAA], 107029221 [IAA], 107029640 [IAA], 107031167 [IAA], 107031598 [IAA], 107031695 [IAA]) by ubiquitination.
* 107005226 [IAA] group dissociates from 107003253 [ARF] group (107003253 [ARF], 107004631 [ARF], 107005040 [ARF], 107006169 [ARF], 107006606 [ARF], 107007744 [ARF], 107010248 [ARF], 107011491 [ARF], 107014326 [ARF], 107014502 [ARF], 107018132 [ARF], 107025819 [ARF], 107025966 [ARF], 107026937 [ARF], 107027190 [ARF], 107031628 [ARF]).
* 107003253 [ARF] group induces expression of 107005226 [IAA] group, 107002378 [GH3] group (107002378 [GH3], 107002456 [GH3], 107005749 [GH3], 107009440 [GH3], 107013196 [GH3], 107023997 [GH3], 107024461 [GH3], 107024555 [GH3]) and 107001484 [SAUR] group (107001484 [SAUR], 107001641 [SAUR], 107001642 [SAUR], 107001717 [SAUR], 107001736 [SAUR], 107001758 [SAUR], 107001764 [SAUR], 107001775 [SAUR], 107001817 [SAUR], 107001837 [SAUR], 107001952 [SAUR], 107002053 [SAUR], 107003506 [SAUR], 107003508 [SAUR], 107003509 [SAUR], 107004091 [SAUR], 107004103 [SAUR], 107004137 [SAUR], 107004205 [SAUR], 107004220 [SAUR], 107004221 [SAUR], 107004288 [SAUR], 107004296 [SAUR], 107004300 [SAUR], 107004305 [SAUR], 107004967 [SAUR], 107005135 [SAUR], 107006819 [SAUR], 107010364 [SAUR], 107010399 [SAUR], 107010669 [SAUR], 107011905 [SAUR], 107013705 [SAUR], 107013712 [SAUR], 107014031 [SAUR], 107014050 [SAUR], 107014105 [SAUR], 107017106 [SAUR], 107017148 [SAUR], 107017183 [SAUR], 107017196 [SAUR], 107017308 [SAUR], 107017338 [SAUR], 107017346 [SAUR], 107017363 [SAUR], 107017407 [SAUR], 107017436 [SAUR], 107017437 [SAUR], 107017449 [SAUR], 107017455 [SAUR], 107019841 [SAUR], 107019938 [SAUR], 107022544 [SAUR], 107022964 [SAUR], 107023683 [SAUR], 107025440 [SAUR], 107025441 [SAUR], 107025474 [SAUR], 107026073 [SAUR], 107026416 [SAUR], 107026438 [SAUR], 107026701 [SAUR], 107026710 [SAUR], 107026720 [SAUR], 107026739 [SAUR], 107026760 [SAUR], 107026769 [SAUR], 107026778 [SAUR], 107026789 [SAUR], 107026798 [SAUR], 107026815 [SAUR], 107027075 [SAUR], 107027153 [SAUR], 107027198 [SAUR], 107027275 [SAUR], 107027324 [SAUR], 107027748 [SAUR], 107027868 [SAUR], 107027957 [SAUR], 107028158 [SAUR], 107028165 [SAUR], 107030327 [SAUR], 107030568 [SAUR], 107030771 [SAUR], 114074900 [SAUR], 114074920 [SAUR], 114078654 [SAUR], 114078667 [SAUR]).
* 107002659 [TMK] group activates 107005831 [PMA1] group (107005831 [PMA1], 107013682 [PMA1], 107014309 [PMA1], 107022974 [PMA1], 107025744 [PMA1], 107026385 [PMA1], 107026386 [PMA1], 107028113 [PMA1]), 107005226 [IAA] group and 107015149 [MKK4_5] by phosphorylation.
* 107002659 [TMK] group inhibits 107012524 [TAA1] group (107012524 [TAA1], 107019794 [TAA1], 107020730 [TAA1], 107021555 [TAA1]) and 107007218 [PP2C] group (107007218 [PP2C], 107012509 [PP2C], 107012856 [PP2C], 107013092 [PP2C], 107014077 [PP2C], 107014128 [PP2C], 107014439 [PP2C], 107015364 [PP2C], 107020810 [PP2C], 107021592 [PP2C], 107023786 [PP2C], 107026343 [PP2C], 107027030 [PP2C], 107028338 [PP2C]) by phosphorylation.
* 107015149 [MKK4_5] activates 107021044 [MPK3]/107007579 [MPK6]/107028731 [MPK6] by phosphorylation.
* Zeatin/N6-(Delta2-Isopentenyl)-adenine/Dihydrozeatin is linked to 107017789 [AHK2_3_4]/107020351 [AHK2_3_4]/107025891 [AHK2_3_4] (relation type not given).
* 107017789 [AHK2_3_4]/107020351 [AHK2_3_4]/107025891 [AHK2_3_4] activates 107003207 [AHP] group (107003207 [AHP], 107014087 [AHP], 107021456 [AHP], 107025407 [AHP], 107027194 [AHP], 107027649 [AHP]) by phosphorylation.
* 107003207 [AHP] group activates 107001439 [ARR-B] group (107001439 [ARR-B], 107003651 [ARR-B], 107003652 [ARR-B], 107006224 [ARR-B], 107006592 [ARR-B], 107007537 [ARR-B], 107016861 [ARR-B], 107018111 [ARR-B], 107018660 [ARR-B], 107020353 [ARR-B], 107023987 [ARR-B], 107024851 [ARR-B], 107025173 [ARR-B], 114073960 [ARR-B], 114077916 [ARR-B]) by phosphorylation.
* 107001439 [ARR-B] group induces expression of 107014627 [ARR-A] group (107014627 [ARR-A], 107020856 [ARR-A], 107021825 [ARR-A], 107023727 [ARR-A], 107032088 [ARR-A], 107032291 [ARR-A]).
* Gibberellin A1/Gibberellin A4 is linked to 107019563 [GID1]/107022048 [GID1]/107029489 [GID1] (relation type not given).
* 107019563 [GID1]/107022048 [GID1]/107029489 [GID1] activates 107002315 [DELLA]/107004607 [DELLA].
* 107002315 [DELLA]/107004607 [DELLA] dissociates from 107008454 [PIF] group (107008454 [PIF], 107012773 [PIF], 107021761 [PIF], 107023149 [PIF], 107026281 [PIF], 107031358 [PIF], 107032208 [PIF], 107008621 [PIF3]) and 107010410 [SPT].
* 107008454 [PIF] group represses expression of 107005289 [GATA21_22]/107024194 [GATA21_22].
* 107015670 [GID2] inhibits 107002315 [DELLA]/107004607 [DELLA] by ubiquitination.
* Abscisate is linked to 107006623 [PYL] group (107006623 [PYL], 107007644 [PYL], 107008374 [PYL], 107013737 [PYL], 107015301 [PYL], 107019936 [PYL], 107021489 [PYL], 107021702 [PYL], 107026774 [PYL], 107027107 [PYL], 107027263 [PYL], 107030618 [PYL], 107032157 [PYL], 107032354 [PYL]) (relation type not given).
* 107006623 [PYL] group inhibits 107007218 [PP2C] group.
* 107007218 [PP2C] group inhibits 107003318 [SNRK2] group (107003318 [SNRK2], 107007938 [SNRK2], 107008216 [SNRK2], 107010318 [SNRK2], 107015802 [SNRK2], 107017085 [SNRK2], 107018664 [SNRK2], 107026625 [SNRK2]) by dephosphorylation.
* 107003318 [SNRK2] group activates 107005007 [ABF] group (107005007 [ABF], 107009566 [ABF], 107010507 [ABF], 107010538 [ABF], 107015828 [ABF], 107018232 [ABF], 107027117 [ABF], 107030650 [ABF], 107031415 [ABF], 107031887 [ABF], 107032009 [ABF], 107032467 [ABF]).
* Ethylene is linked to 107004921 [ETR] group (107004921 [ETR], 107007595 [ETR], 107020915 [ETR], 107023422 [ETR], 107023958 [ETR], 107029781 [ETR], 107031059 [ETR]) (relation type not given).
* 107004921 [ETR] group activates 107002322 [CTR1]/107031677 [CTR1]/107031853 [CTR1].
* 107002322 [CTR1]/107031677 [CTR1]/107031853 [CTR1] indirectly inhibits 107015149 [MKK4_5].
* 107015149 [MKK4_5] activates 107007579 [MPK6]/107028731 [MPK6] by phosphorylation.
* 107007579 [MPK6]/107028731 [MPK6] indirectly activates 107031027 [EIN2].
* 107031027 [EIN2] activates 107006473 [EIN3] group (107006473 [EIN3], 107007917 [EIN3], 107014175 [EIN3], 107014258 [EIN3], 107015017 [EIN3], 107016928 [EIN3], 107018945 [EIN3], 107023021 [EIN3], 107023022 [EIN3]).
* 107006473 [EIN3] group activates 107001512 [ERF1] group (107001512 [ERF1], 107004312 [ERF1], 107004320 [ERF1], 107004511 [ERF1], 107014155 [ERF1], 107017200 [ERF1], 107019922 [ERF1], 107030687 [ERF1], 107030764 [ERF1], 114074936 [ERF1], 114077366 [ERF1]).
* 107007158 [EBF1_2] group (107007158 [EBF1_2], 107022316 [EBF1_2], 107022317 [EBF1_2], 107025983 [EBF1_2], 107028410 [EBF1_2]) inhibits 107006473 [EIN3] group by ubiquitination.
* Brassinolide is linked to 107017735 [BRI1] (relation type not given).
* The complex of 107017735 [BRI1] + 107002640 [BAK1]/107005030 [BAK1] activates 107004676 [BSK] group (107004676 [BSK], 107007519 [BSK], 107007861 [BSK], 107017214 [BSK]) by phosphorylation.
* The complex of 107017735 [BRI1] + 107002640 [BAK1]/107005030 [BAK1] dissociates from 107005425 [BKI1]/107016000 [BKI1].
* (-)-Jasmonoyl-L-isoleucine is linked to 107020531 [COI-1] (relation type not given).
* 107020531 [COI-1] inhibits 107004085 [JAZ] group (107004085 [JAZ], 107005663 [JAZ], 107006723 [JAZ], 107007828 [JAZ], 107008141 [JAZ], 107012288 [JAZ], 107012500 [JAZ], 107024179 [JAZ], 114078461 [JAZ]) by ubiquitination.
* 107004085 [JAZ] group dissociates from 107028709 [MYC2]/107028843 [MYC2].
* 107003968 [ASK6_7_9] group (107003968 [ASK6_7_9], 107010980 [ASK6_7_9], 107014306 [ASK6_7_9], 107026341 [ASK6_7_9], 107030055 [ASK6_7_9]) inhibits 107007661 [BZR1_2]/107011398 [BZR1_2]/107018294 [BZR1_2] by phosphorylation.
* 107007661 [BZR1_2]/107011398 [BZR1_2]/107018294 [BZR1_2] induces expression of 107019104 [TCH4] and 107007341 [CYCD3] group (107007341 [CYCD3], 107008625 [CYCD3], 107009479 [CYCD3], 107015664 [CYCD3]).
* Salicylate is linked to 107011476 [NPR1] group (107011476 [NPR1], 107016182 [NPR1], 107026249 [NPR1], 107026404 [NPR1], 107032228 [NPR1], 107032447 [NPR1]) (relation type not given).
* 107011476 [NPR1] group activates 107001730 [TGA] group (107001730 [TGA], 107002461 [TGA], 107002902 [TGA], 107004114 [TGA], 107006030 [TGA], 107007915 [TGA], 107015779 [TGA], 107015787 [TGA], 107017798 [TGA], 107018559 [TGA], 107023929 [TGA], 107032558 [TGA]).
* 107001730 [TGA] group induces expression of 107012603 [PR1] group (107012603 [PR1], 107015021 [PR1], 107026083 [PR1], 107029569 [PR1], 107031195 [PR1], 107031197 [PR1]).
* 107001773 [PSK] group (107001773 [PSK], 107004279 [PSK], 107009364 [PSK], 107010667 [PSK], 107017382 [PSK], 107022546 [PSK], 107030554 [PSK]) activates the complex of 107008323 [PSKR1]/107024288 [PSKR2] + 107002640 [BAK1]/107005030 [BAK1] + 107001961 [CALM] group (107001961 [CALM], 107002231 [CALM], 107004451 [CALM], 107007179 [CALM], 107008025 [CALM], 107010362 [CALM], 107011884 [CALM], 107015299 [CALM], 107023142 [CALM], 107029662 [CALM]).
* 107008323 [PSKR1]/107024288 [PSKR2] activates 107001743 [CPK] group (107001743 [CPK], 107002153 [CPK], 107002203 [CPK], 107002236 [CPK], 107002348 [CPK], 107002973 [CPK], 107004090 [CPK], 107004840 [CPK], 107005042 [CPK], 107005509 [CPK], 107007186 [CPK], 107007192 [CPK], 107008064 [CPK], 107008511 [CPK], 107008902 [CPK], 107009312 [CPK], 107009560 [CPK], 107011883 [CPK], 107014904 [CPK], 107014935 [CPK], 107015024 [CPK], 107015308 [CPK], 107015314 [CPK], 107015444 [CPK], 107018053 [CPK], 107018307 [CPK], 107018336 [CPK], 107020234 [CPK], 107021066 [CPK], 107022173 [CPK], 107023622 [CPK], 107025816 [CPK], 107028598 [CPK], 107029060 [CPK], 107031281 [CPK], 107032472 [CPK]).
* 107008323 [PSKR1]/107024288 [PSKR2] activates 107026366 [CNGC17] via 3',5'-Cyclic GMP.
* 107001743 [CPK] group activates 107002042 [glnA] group (107002042 [glnA], 107004767 [glnA], 107018296 [glnA], 107019044 [glnA]) by phosphorylation.
* 107026366 [CNGC17] is linked to Potassium cation (relation type not given).
* 107026366 [CNGC17] activates 107001961 [CALM] group via Calcium cation.
* 107001961 [CALM] group activates 107021684 [YUCCA] group (107021684 [YUCCA], 107022601 [YUCCA], 107022799 [YUCCA], 107027249 [YUCCA], 107030591 [YUCCA], 107030662 [YUCCA], 107030886 [YUCCA], 107030935 [YUCCA], 107031365 [YUCCA]).
* The complex of 107008323 [PSKR1]/107024288 [PSKR2] + 107002640 [BAK1]/107005030 [BAK1] binds 107005831 [PMA1] group.
* 107005831 [PMA1] group is linked to H+ (relation type not given).

[Genes]
* 107002868: auxin transporter-like protein 3 [K13946]
* 107013801: auxin transporter-like protein 5 [K13946]
* 107031285: auxin transporter-like protein 2 [K13946]
* 107032087: auxin transporter-like protein 2 [K13946]
* 107032465: auxin transporter-like protein 2 [K13946]
* 107005226: auxin-responsive protein IAA27-like [K14484]
* 107006687: auxin-responsive protein IAA13-like [K14484]
* 107008367: auxin-responsive protein IAA16 [K14484]
* 107012302: auxin-responsive protein IAA27-like [K14484]
* 107012644: auxin-responsive protein IAA17-like [K14484]
* 107012943: auxin-induced protein AUX22-like [K14484]
* 107014677: auxin-responsive protein IAA26 [K14484]
* 107015399: auxin-responsive protein IAA4 [K14484]
* 107015632: auxin-responsive protein IAA4-like [K14484]
* 107020105: auxin-responsive protein IAA32 [K14484]
* 107021028: auxin-induced protein 22D-like [K14484]
* 107021292: auxin-responsive protein IAA4-like [K14484]
* 107021546: auxin-responsive protein IAA14-like [K14484]
* 107022057: auxin-responsive protein IAA16-like [K14484]
* 107022060: auxin-responsive protein IAA3-like [K14484]
* 107022758: auxin-responsive protein IAA29-like [K14484]
* 107022782: auxin-induced protein AUX22-like [K14484]
* 107025366: auxin-responsive protein IAA29-like [K14484]
* 107027962: auxin-responsive protein IAA29-like [K14484]
* 107029221: auxin-responsive protein IAA4-like [K14484]
* 107029640: auxin-responsive protein IAA13 [K14484]
* 107031167: auxin-responsive protein IAA13 [K14484]
* 107031598: auxin-induced protein 22D-like [K14484]
* 107031695: auxin-responsive protein IAA14-like [K14484]
* 107011102: protein AUXIN SIGNALING F-BOX 2-like [K14485]
* 107031180: protein TRANSPORT INHIBITOR RESPONSE 1-like [K14485]
* 107003253: auxin response factor 17 [K14486]
* 107004631: auxin response factor 4 [K14486]
* 107005040: auxin response factor 18 [K14486]
* 107006169: auxin response factor 1 [K14486]
* 107006606: auxin response factor 2B isoform X1 [K14486]
* 107007744: auxin response factor 18-like isoform X1 [K14486]
* 107010248: auxin response factor 8-like isoform X1 [K14486]
* 107011491: auxin response factor 3 isoform X1 [K14486]
* 107014326: auxin response factor 2A [K14486]
* 107014502: auxin response factor 8-like isoform X1 [K14486]
* 107018132: auxin response factor 5 [K14486]
* 107025819: auxin response factor 7-like [K14486]
* 107025966: auxin response factor 6-like isoform X1 [K14486]
* 107026937: auxin response factor 18-like isoform X1 [K14486]
* 107027190: auxin response factor 9 [K14486]
* 107031628: auxin response factor 18-like [K14486]
* 107002378: indole-3-acetic acid-amido synthetase GH3.6-like isoform X1 [K14487]
* 107002456: indole-3-acetic acid-amido synthetase GH3.10-like [K14487]
* 107005749: indole-3-acetic acid-amido synthetase GH3.6 [K14487]
* 107009440: probable indole-3-acetic acid-amido synthetase GH3.1 [K14487]
* 107013196: probable indole-3-acetic acid-amido synthetase GH3.1 [K14487]
* 107023997: indole-3-acetic acid-amido synthetase GH3.6 [K14487]
* 107024461: indole-3-acetic acid-amido synthetase GH3.10-like [K14487]
* 107024555: indole-3-acetic acid-amido synthetase GH3.6-like [K14487]
* 107001484: auxin-responsive protein SAUR21-like [K14488]
* 107001641: auxin-induced protein 10A5-like [K14488]
* 107001642: auxin-responsive protein SAUR32-like [K14488]
* 107001717: auxin-responsive protein SAUR68-like [K14488]
* 107001736: auxin-induced protein 15A-like [K14488]
* 107001758: auxin-responsive protein SAUR50-like [K14488]
* 107001764: auxin-responsive protein SAUR68-like [K14488]
* 107001775: auxin-responsive protein SAUR50-like [K14488]
* 107001817: auxin-induced protein 15A-like [K14488]
* 107001837: auxin-responsive protein SAUR22-like [K14488]
* 107001952: auxin-responsive protein SAUR68-like [K14488]
* 107002053: auxin-induced protein 15A-like [K14488]
* 107003506: auxin-responsive protein SAUR68-like [K14488]
* 107003508: auxin-responsive protein SAUR21-like [K14488]
* 107003509: auxin-responsive protein SAUR21-like [K14488]
* 107004091: auxin-responsive protein SAUR50 [K14488]
* 107004103: auxin-responsive protein SAUR68-like [K14488]
* 107004137: auxin-responsive protein SAUR68-like [K14488]
* 107004205: auxin-responsive protein SAUR21-like [K14488]
* 107004220: auxin-responsive protein SAUR68-like [K14488]
* 107004221: auxin-responsive protein SAUR68-like [K14488]
* 107004288: auxin-responsive protein SAUR68-like [K14488]
* 107004296: auxin-responsive protein SAUR68-like [K14488]
* 107004300: auxin-responsive protein SAUR21-like [K14488]
* 107004305: auxin-responsive protein SAUR21-like [K14488]
* 107004967: auxin-induced protein 15A-like [K14488]
* 107005135: auxin-responsive protein SAUR21-like [K14488]
* 107006819: uncharacterized protein LOC107006819 [K14488]
* 107010364: auxin-responsive protein SAUR32 [K14488]
* 107010399: auxin-responsive protein SAUR50 [K14488]
* 107010669: auxin-responsive protein SAUR50 [K14488]
* 107011905: auxin-responsive protein SAUR50-like [K14488]
* 107013705: auxin-responsive protein SAUR50 [K14488]
* 107013712: auxin-responsive protein SAUR32 [K14488]
* 107014031: auxin-responsive protein SAUR72-like [K14488]
* 107014050: auxin-responsive protein SAUR50-like [K14488]
* 107014105: auxin-responsive protein SAUR71-like [K14488]
* 107017106: auxin-responsive protein SAUR50 [K14488]
* 107017148: auxin-responsive protein SAUR50 [K14488]
* 107017183: auxin-responsive protein SAUR68-like [K14488]
* 107017196: auxin-responsive protein SAUR68-like [K14488]
* 107017308: auxin-responsive protein SAUR68-like [K14488]
* 107017338: auxin-responsive protein SAUR68-like [K14488]
* 107017346: auxin-responsive protein SAUR68-like [K14488]
* 107017363: auxin-responsive protein SAUR68-like [K14488]
* 107017407: auxin-induced protein X15 [K14488]
* 107017436: auxin-responsive protein SAUR68-like [K14488]
* 107017437: auxin-responsive protein SAUR68-like [K14488]
* 107017449: auxin-responsive protein SAUR68-like [K14488]
* 107017455: auxin-responsive protein SAUR68-like [K14488]
* 107019841: auxin-responsive protein SAUR50-like [K14488]
* 107019938: uncharacterized protein LOC107019938 isoform X1 [K14488]
* 107022544: auxin-responsive protein SAUR32-like [K14488]
* 107022964: auxin-induced protein X15-like [K14488]
* 107023683: auxin-responsive protein SAUR71-like [K14488]
* 107025440: auxin-responsive protein SAUR71 [K14488]
* 107025441: uncharacterized protein LOC107025441 [K14488]
* 107025474: auxin-responsive protein SAUR50-like isoform X1 [K14488]
* 107026073: auxin-induced protein 15A-like [K14488]
* 107026416: auxin-responsive protein SAUR21-like [K14488]
* 107026438: auxin-induced protein 15A-like [K14488]
* 107026701: auxin-responsive protein SAUR15-like [K14488]
* 107026710: auxin-responsive protein SAUR21-like [K14488]
* 107026720: auxin-induced protein 15A-like [K14488]
* 107026739: auxin-responsive protein SAUR21-like [K14488]
* 107026760: auxin-induced protein 15A-like [K14488]
* 107026769: auxin-induced protein 15A-like [K14488]
* 107026778: auxin-responsive protein SAUR21-like [K14488]
* 107026789: auxin-induced protein 15A-like [K14488]
* 107026798: auxin-induced protein 15A-like [K14488]
* 107026815: auxin-responsive protein SAUR20-like [K14488]
* 107027075: auxin-induced protein 6B [K14488]
* 107027153: auxin-induced protein 10A5-like [K14488]
* 107027198: auxin-responsive protein SAUR50-like [K14488]
* 107027275: auxin-responsive protein SAUR50-like [K14488]
* 107027324: auxin-responsive protein SAUR50-like [K14488]
* 107027748: auxin-responsive protein SAUR50-like [K14488]
* 107027868: auxin-responsive protein SAUR36-like [K14488]
* 107027957: auxin-responsive protein SAUR36-like [K14488]
* 107028158: auxin-responsive protein SAUR36-like [K14488]
* 107028165: auxin-responsive protein SAUR36-like [K14488]
* 107030327: uncharacterized protein LOC107030327 [K14488]
* 107030568: auxin-responsive protein SAUR50 [K14488]
* 107030771: auxin-responsive protein SAUR41-like [K14488]
* 114074900: auxin-responsive protein SAUR68-like [K14488]
* 114074920: auxin-responsive protein SAUR21-like [K14488]
* 114078654: auxin-induced protein 15A-like [K14488]
* 114078667: auxin-induced protein 15A-like [K14488]
* 107021575: auxin-binding protein T92 [K27415]
* 107002659: receptor-like kinase TMK3 [K00924; EC 2.7.11.1]
* 107004528: receptor protein kinase TMK1 [K00924; EC 2.7.11.1]
* 107007498: receptor protein kinase TMK1-like isoform X1 [K00924; EC 2.7.11.1]
* 107007879: receptor-like kinase TMK3 [K00924; EC 2.7.11.1]
* 107023779: receptor-like kinase TMK3 [K00924; EC 2.7.11.1]
* 107029857: receptor-like kinase TMK4 [K00924; EC 2.7.11.1]
* 107031454: receptor-like kinase TMK4 [K00924; EC 2.7.11.1]
* 107015149: mitogen-activated protein kinase kinase 5 [K13413; EC 2.7.12.2]
* 107021044: mitogen-activated protein kinase 3-like [K20536; EC 2.7.11.24]
* 107007579: mitogen-activated protein kinase homolog NTF4-like [K14512; EC 2.7.11.24]
* 107028731: mitogen-activated protein kinase homolog NTF4 [K14512; EC 2.7.11.24]
* 107012524: L-tryptophan--pyruvate aminotransferase 1-like [K16903; EC 2.6.1.99]
* 107019794: L-tryptophan--pyruvate aminotransferase 1-like [K16903; EC 2.6.1.99]
* 107020730: L-tryptophan--pyruvate aminotransferase 1-like [K16903; EC 2.6.1.99]
* 107021555: tryptophan aminotransferase-related protein 2-like isoform X1 [K16903; EC 2.6.1.99]
* 107007218: protein phosphatase 2C 53-like isoform X1 [K14497; EC 3.1.3.16]
* 107012509: protein phosphatase 2C 37-like [K14497; EC 3.1.3.16]
* 107012856: protein phosphatase 2C 51-like [K14497; EC 3.1.3.16]
* 107013092: probable protein phosphatase 2C 75 [K14497; EC 3.1.3.16]
* 107014077: probable protein phosphatase 2C 75 [K14497; EC 3.1.3.16]
* 107014128: probable protein phosphatase 2C 75 [K14497; EC 3.1.3.16]
* 107014439: protein phosphatase 2C 16-like isoform X1 [K14497; EC 3.1.3.16]
* 107015364: probable protein phosphatase 2C 75 isoform X1 [K14497; EC 3.1.3.16]
* 107020810: protein phosphatase 2C 37-like [K14497; EC 3.1.3.16]
* 107021592: protein phosphatase 2C 51-like [K14497; EC 3.1.3.16]
* 107023786: probable protein phosphatase 2C 24 [K14497; EC 3.1.3.16]
* 107026343: protein phosphatase 2C 50 isoform X1 [K14497; EC 3.1.3.16]
* 107027030: protein phosphatase 2C 51-like [K14497; EC 3.1.3.16]
* 107028338: probable protein phosphatase 2C 6 [K14497; EC 3.1.3.16]
* 107005831: ATPase 8, plasma membrane-type-like [K01535; EC 7.1.2.1]
* 107013682: plasma membrane ATPase 4 [K01535; EC 7.1.2.1]
* 107014309: plasma membrane ATPase 1 [K01535; EC 7.1.2.1]
* 107022974: plasma membrane ATPase 2 [K01535; EC 7.1.2.1]
* 107025744: plasma membrane ATPase 4 isoform X1 [K01535; EC 7.1.2.1]
* 107026385: ATPase 8, plasma membrane-type-like [K01535; EC 7.1.2.1]
* 107026386: ATPase 8, plasma membrane-type-like [K01535; EC 7.1.2.1]
* 107028113: plasma membrane ATPase 1-like [K01535; EC 7.1.2.1]
* 107017789: histidine kinase 4 [K14489; EC 2.7.13.3]
* 107020351: histidine kinase 3 [K14489; EC 2.7.13.3]
* 107025891: histidine kinase 2 [K14489; EC 2.7.13.3]
* 107003207: histidine-containing phosphotransfer protein 4-like [K14490]
* 107014087: pseudo histidine-containing phosphotransfer protein 6 [K14490]
* 107021456: histidine-containing phosphotransfer protein 1-like [K14490]
* 107025407: histidine-containing phosphotransfer protein 1 [K14490]
* 107027194: histidine-containing phosphotransfer protein 4-like [K14490]
* 107027649: histidine-containing phosphotransfer protein 1-like [K14490]
* 107001439: two-component response regulator ORR21-like [K14491]
* 107003651: uncharacterized protein LOC107003651 [K14491]
* 107003652: two-component response regulator ORR26-like [K14491]
* 107006224: two-component response regulator ARR2 [K14491]
* 107006592: two-component response regulator ARR2 [K14491]
* 107007537: two-component response regulator ORR24-like [K14491]
* 107016861: two-component response regulator ARR1-like [K14491]
* 107018111: two-component response regulator ARR14 isoform X1 [K14491]
* 107018660: two-component response regulator ARR11 isoform X1 [K14491]
* 107020353: two-component response regulator ARR1-like isoform X1 [K14491]
* 107023987: two-component response regulator ORR24-like [K14491]
* 107024851: two-component response regulator ARR14-like [K14491]
* 107025173: two-component response regulator ARR14-like [K14491]
* 114073960: two-component response regulator ARR11-like [K14491]
* 114077916: two-component response regulator ARR14-like [K14491]
* 107014627: two-component response regulator ARR15 [K14492]
* 107020856: two-component response regulator ARR5-like [K14492]
* 107021825: two-component response regulator ARR17 isoform X1 [K14492]
* 107023727: two-component response regulator ARR17-like [K14492]
* 107032088: two-component response regulator ARR8-like [K14492]
* 107032291: two-component response regulator ORR9-like [K14492]
* 107019563: gibberellin receptor GID1C-like [K14493; EC 3.-.-.-]
* 107022048: gibberellin receptor GID1B-like [K14493; EC 3.-.-.-]
* 107029489: gibberellin receptor GID1B-like [K14493; EC 3.-.-.-]
* 107015670: F-box protein GID2 [K14495]
* 107002315: DELLA protein GAI-like [K14494]
* 107004607: DELLA protein GAI [K14494]
* 107010410: transcription factor SPATULA isoform X1 [K28361]
* 107008454: transcription factor UNE10 isoform X1 [K16189]
* 107012773: transcription factor UNE10 isoform X1 [K16189]
* 107021761: transcription factor UNE10-like [K16189]
* 107023149: transcription factor PIF1-like isoform X1 [K16189]
* 107026281: transcription factor PIF4 [K16189]
* 107031358: transcription factor PIF1-like [K16189]
* 107032208: transcription factor UNE10-like [K16189]
* 107008621: transcription factor PIF3-like [K12126]
* 107005289: putative GATA transcription factor 22 [K28360]
* 107024194: putative GATA transcription factor 22 [K28360]
* 107006623: abscisic acid receptor PYL2-like [K14496]
* 107007644: abscisic acid receptor PYL9-like isoform X1 [K14496]
* 107008374: abscisic acid receptor PYL5 [K14496]
* 107013737: abscisic acid receptor PYL4-like [K14496]
* 107015301: abscisic acid receptor PYL8 [K14496]
* 107019936: abscisic acid receptor PYL4 [K14496]
* 107021489: abscisic acid receptor PYR1-like [K14496]
* 107021702: abscisic acid receptor PYL4-like [K14496]
* 107026774: abscisic acid receptor PYL3-like [K14496]
* 107027107: abscisic acid receptor PYR1-like [K14496]
* 107027263: abscisic acid receptor PYL2-like [K14496]
* 107030618: abscisic acid receptor PYL4-like [K14496]
* 107032157: abscisic acid receptor PYL4 [K14496]
* 107032354: abscisic acid receptor PYL4-like [K14496]
* 107003318: serine/threonine-protein kinase SAPK2 isoform X1 [K14498; EC 2.7.11.1]
* 107007938: serine/threonine-protein kinase SRK2B [K14498; EC 2.7.11.1]
* 107008216: serine/threonine-protein kinase SRK2E [K14498; EC 2.7.11.1]
* 107010318: serine/threonine-protein kinase SRK2I isoform X1 [K14498; EC 2.7.11.1]
* 107015802: serine/threonine-protein kinase SAPK2-like [K14498; EC 2.7.11.1]
* 107017085: serine/threonine-protein kinase SAPK2 [K14498; EC 2.7.11.1]
* 107018664: serine/threonine-protein kinase SAPK7-like [K14498; EC 2.7.11.1]
* 107026625: serine/threonine-protein kinase SAPK3-like isoform X1 [K14498; EC 2.7.11.1]
* 107005007: ABSCISIC ACID-INSENSITIVE 5-like protein 7 [K14432]
* 107009566: bZIP transcription factor 12-like [K14432]
* 107010507: protein FD [K14432]
* 107010538: protein FD-like [K14432]
* 107015828: G-box-binding factor 4 isoform X1 [K14432]
* 107018232: ABSCISIC ACID-INSENSITIVE 5-like protein 5 [K14432]
* 107027117: ABSCISIC ACID-INSENSITIVE 5-like protein 4 isoform X2 [K14432]
* 107030650: protein ABSCISIC ACID-INSENSITIVE 5 [K14432]
* 107031415: ABSCISIC ACID-INSENSITIVE 5-like protein 5 [K14432]
* 107031887: ABSCISIC ACID-INSENSITIVE 5-like protein 2 [K14432]
* 107032009: ABSCISIC ACID-INSENSITIVE 5-like protein 2 [K14432]
* 107032467: ABSCISIC ACID-INSENSITIVE 5-like protein 5 isoform X1 [K14432]
* 107004921: protein EIN4 [K14509; EC 2.7.13.-]
* 107007595: ethylene receptor 1 isoform X1 [K14509; EC 2.7.13.-]
* 107020915: protein EIN4-like [K14509; EC 2.7.13.-]
* 107023422: ethylene receptor 2-like [K14509; EC 2.7.13.-]
* 107023958: ethylene receptor 2 [K14509; EC 2.7.13.-]
* 107029781: ethylene receptor 2-like [K14509; EC 2.7.13.-]
* 107031059: probable ethylene response sensor 1 [K14509; EC 2.7.13.-]
* 107002322: serine/threonine-protein kinase CTR1-like isoform X1 [K14510; EC 2.7.11.1]
* 107031677: serine/threonine-protein kinase CTR1-like isoform X1 [K14510; EC 2.7.11.1]
* 107031853: serine/threonine-protein kinase CTR1-like isoform X1 [K14510; EC 2.7.11.1]
* 107031027: ethylene-insensitive protein 2 [K14513]
* 107006473: protein ETHYLENE INSENSITIVE 3 [K14514]
* 107007917: ETHYLENE INSENSITIVE 3-like 1 protein [K14514]
* 107014175: putative ETHYLENE INSENSITIVE 3-like 4 protein [K14514]
* 107014258: ETHYLENE INSENSITIVE 3-like 3 protein [K14514]
* 107015017: ETHYLENE INSENSITIVE 3-like 3 protein isoform X1 [K14514]
* 107016928: putative ETHYLENE INSENSITIVE 3-like 4 protein [K14514]
* 107018945: putative ETHYLENE INSENSITIVE 3-like 4 protein [K14514]
* 107023021: protein ETHYLENE INSENSITIVE 3-like [K14514]
* 107023022: ETHYLENE INSENSITIVE 3-like 1 protein [K14514]
* 107007158: EIN3-binding F-box protein 1-like [K14515]
* 107022316: EIN3-binding F-box protein 1-like [K14515]
* 107022317: EIN3-binding F-box protein 1-like [K14515]
* 107025983: EIN3-binding F-box protein 1-like [K14515]
* 107028410: EIN3-binding F-box protein 1 [K14515]
* 107001512: ethylene-responsive transcription factor 1B-like [K14516]
* 107004312: ethylene-responsive transcription factor 1B-like [K14516]
* 107004320: ethylene-responsive transcription factor 1B-like [K14516]
* 107004511: ethylene-responsive transcription factor 1B-like [K14516]
* 107014155: ethylene-responsive transcription factor 1B-like [K14516]
* 107017200: ethylene-responsive transcription factor 1B-like [K14516]
* 107019922: ethylene-responsive transcription factor 1B-like [K14516]
* 107030687: ethylene-responsive transcription factor 1B-like [K14516]
* 107030764: ethylene-responsive transcription factor 1B [K14516]
* 114074936: ethylene-responsive transcription factor 1B-like [K14516]
* 114077366: ethylene-responsive transcription factor 1B-like [K14516]
* 107002640: BRASSINOSTEROID INSENSITIVE 1-associated receptor kinase 1-like [K13416; EC 2.7.10.1, 2.7.11.1]
* 107005030: BRASSINOSTEROID INSENSITIVE 1-associated receptor kinase 1-like [K13416; EC 2.7.10.1, 2.7.11.1]
* 107017735: systemin receptor SR160 [K13415; EC 2.7.10.1, 2.7.11.1]
* 107005425: BRI1 kinase inhibitor 1 [K14499]
* 107016000: BRI1 kinase inhibitor 1-like [K14499]
* 107004676: serine/threonine-protein kinase BSK7-like [K14500; EC 2.7.11.1]
* 107007519: serine/threonine-protein kinase BSK7-like [K14500; EC 2.7.11.1]
* 107007861: serine/threonine-protein kinase BSK2 [K14500; EC 2.7.11.1]
* 107017214: serine/threonine-protein kinase BSK1 [K14500; EC 2.7.11.1]
* 107003968: shaggy-related protein kinase eta-like [K14502; EC 2.7.11.1]
* 107010980: shaggy-related protein kinase eta [K14502; EC 2.7.11.1]
* 107014306: shaggy-related protein kinase eta-like [K14502; EC 2.7.11.1]
* 107026341: shaggy-related protein kinase eta-like [K14502; EC 2.7.11.1]
* 107030055: shaggy-related protein kinase eta-like [K14502; EC 2.7.11.1]
* 107007661: protein BRASSINAZOLE-RESISTANT 1-like [K14503]
* 107011398: BES1/BZR1 homolog protein 2-like [K14503]
* 107018294: protein BRASSINAZOLE-RESISTANT 1-like [K14503]
* 107019104: probable xyloglucan endotransglucosylase/hydrolase protein 23 [K14504; EC 2.4.1.207]
* 107007341: cyclin-D3-3-like isoform X1 [K14505]
* 107008625: cyclin-D3-2 [K14505]
* 107009479: cyclin-D3-1 [K14505]
* 107015664: cyclin-D3-3-like [K14505]
* 107001869: jasmonic acid-amido synthetase JAR1-like [K14506; EC 6.3.2.52]
* 107002523: jasmonic acid-amido synthetase JAR1-like [K14506; EC 6.3.2.52]
* 107002524: jasmonic acid-amido synthetase JAR1-like [K14506; EC 6.3.2.52]
* 107007864: jasmonic acid-amido synthetase JAR1-like [K14506; EC 6.3.2.52]
* 107020374: jasmonic acid-amido synthetase JAR1-like isoform X1 [K14506; EC 6.3.2.52]
* 107022768: jasmonic acid-amido synthetase JAR1-like [K14506; EC 6.3.2.52]
* 107020531: coronatine-insensitive protein 1 [K13463]
* 107004085: uncharacterized protein LOC107004085 [K13464]
* 107005663: protein TIFY 10A-like [K13464]
* 107006723: protein TIFY 10A-like [K13464]
* 107007828: protein TIFY 6B-like isoform X1 [K13464]
* 107008141: protein TIFY 3-like [K13464]
* 107012288: protein TIFY 10c-like [K13464]
* 107012500: protein TIFY 6B-like isoform X1 [K13464]
* 107024179: protein TIFY 10b-like [K13464]
* 114078461: protein TIFY 9-like [K13464]
* 107028709: transcription factor MYC2-like [K13422]
* 107028843: transcription factor MYC4-like [K13422]
* 107011476: regulatory protein NPR3 [K14508]
* 107016182: regulatory protein NPR5-like [K14508]
* 107026249: BTB/POZ domain and ankyrin repeat-containing protein NPR2-like [K14508]
* 107026404: BTB/POZ domain and ankyrin repeat-containing protein NPR1 [K14508]
* 107032228: regulatory protein NPR5 [K14508]
* 107032447: BTB/POZ domain and ankyrin repeat-containing protein COCH-like [K14508]
* 107001730: bZIP transcription factor TGA10-like [K14431]
* 107002461: TGACG-sequence-specific DNA-binding protein TGA-2.1 isoform X1 [K14431]
* 107002902: transcription factor TGA2.2-like [K14431]
* 107004114: transcription factor TGA9-like [K14431]
* 107006030: transcription factor TGA1 [K14431]
* 107007915: transcription factor TGA2.2-like [K14431]
* 107015779: TGACG-sequence-specific DNA-binding protein TGA-1A isoform X1 [K14431]
* 107015787: transcription factor TGA4-like isoform X1 [K14431]
* 107017798: TGACG-sequence-specific DNA-binding protein TGA-1A-like isoform X1 [K14431]
* 107018559: transcription factor TGA2.3-like [K14431]
* 107023929: transcription factor TGA9 isoform X1 [K14431]
* 107032558: bZIP transcription factor TGA10-like isoform X1 [K14431]
* 107012603: basic form of pathogenesis-related protein 1-like [K13449]
* 107015021: pathogenesis-related protein 1A-like [K13449]
* 107026083: pathogenesis-related protein 1A1 [K13449]
* 107029569: pathogenesis-related leaf protein 6-like [K13449]
* 107031195: pathogenesis-related leaf protein 4 [K13449]
* 107031197: pathogenesis-related leaf protein 4-like [K13449]
* 107001773: putative phytosulfokines 6 [K27627]
* 107004279: putative phytosulfokines 6 [K27627]
* 107009364: phytosulfokines 3-like [K27627]
* 107010667: phytosulfokines 3-like [K27627]
* 107017382: phytosulfokines 3-like [K27627]
* 107022546: putative phytosulfokines 6 [K27627]
* 107030554: putative phytosulfokines 6 [K27627]
* 107008323: phytosulfokine receptor 1 [K27625; EC 2.7.11.1, 4.6.1.2]
* 107024288: phytosulfokine receptor 2 [K27626; EC 2.7.11.1]
* 107001961: calmodulin [K02183]
* 107002231: calmodulin-7 [K02183]
* 107004451: calmodulin-like [K02183]
* 107007179: calmodulin [K02183]
* 107008025: calmodulin-5/6/7/8 [K02183]
* 107010362: calmodulin [K02183]
* 107011884: calcium-binding protein CP1 [K02183]
* 107015299: calmodulin [K02183]
* 107023142: probable calcium-binding protein CML30 [K02183]
* 107029662: calmodulin-5/6/7/8-like [K02183]
* 107001743: calcium-dependent protein kinase 20 [K13412; EC 2.7.11.1]
* 107002153: calcium-dependent protein kinase 20-like [K13412; EC 2.7.11.1]
* 107002203: calcium-dependent protein kinase 32-like [K13412; EC 2.7.11.1]
* 107002236: calcium-dependent protein kinase 4 [K13412; EC 2.7.11.1]
* 107002348: CDPK-related kinase 1 [K13412; EC 2.7.11.1]
* 107002973: calcium-dependent protein kinase 7-like [K13412; EC 2.7.11.1]
* 107004090: calcium-dependent protein kinase 17 [K13412; EC 2.7.11.1]
* 107004840: calcium-dependent protein kinase 1-like [K13412; EC 2.7.11.1]
* 107005042: calcium-dependent protein kinase 11-like [K13412; EC 2.7.11.1]
* 107005509: calcium-dependent protein kinase 5 [K13412; EC 2.7.11.1]
* 107007186: calcium-dependent protein kinase 2-like isoform X1 [K13412; EC 2.7.11.1]
* 107007192: calcium-dependent protein kinase 17-like [K13412; EC 2.7.11.1]
* 107008064: CDPK-related kinase 5-like [K13412; EC 2.7.11.1]
* 107008511: calcium-dependent protein kinase 34-like [K13412; EC 2.7.11.1]
* 107008902: CDPK-related kinase 3 [K13412; EC 2.7.11.1]
* 107009312: calcium-dependent protein kinase 18 [K13412; EC 2.7.11.1]
* 107009560: calcium-dependent protein kinase 2-like [K13412; EC 2.7.11.1]
* 107011883: CDPK-related kinase 5 [K13412; EC 2.7.11.1]
* 107014904: calcium-dependent protein kinase 28 isoform X1 [K13412; EC 2.7.11.1]
* 107014935: calcium-dependent protein kinase 20-like [K13412; EC 2.7.11.1]
* 107015024: calcium-dependent protein kinase 21-like [K13412; EC 2.7.11.1]
* 107015308: calcium-dependent protein kinase 10 [K13412; EC 2.7.11.1]
* 107015314: CDPK-related kinase 4-like isoform X1 [K13412; EC 2.7.11.1]
* 107015444: calcium-dependent protein kinase 26-like [K13412; EC 2.7.11.1]
* 107018053: LOW QUALITY PROTEIN: calcium-dependent protein kinase 29 [K13412; EC 2.7.11.1]
* 107018307: calcium-dependent protein kinase 1-like [K13412; EC 2.7.11.1]
* 107018336: calcium-dependent protein kinase SK5-like [K13412; EC 2.7.11.1]
* 107020234: calcium-dependent protein kinase SK5-like [K13412; EC 2.7.11.1]
* 107021066: calcium-dependent protein kinase 11 [K13412; EC 2.7.11.1]
* 107022173: calcium-dependent protein kinase 8-like [K13412; EC 2.7.11.1]
* 107023622: calcium-dependent protein kinase 24 [K13412; EC 2.7.11.1]
* 107025816: calcium-dependent protein kinase 2 [K13412; EC 2.7.11.1]
* 107028598: calcium and calcium/calmodulin-dependent serine/threonine-protein kinase-like [K13412; EC 2.7.11.1]
* 107029060: calcium-dependent protein kinase 1 [K13412; EC 2.7.11.1]
* 107031281: calcium-dependent protein kinase 13 [K13412; EC 2.7.11.1]
* 107032472: calcium-dependent protein kinase 26-like [K13412; EC 2.7.11.1]
* 107002042: glutamine synthetase, chloroplastic [K01915; EC 6.3.1.2]
* 107004767: glutamine synthetase [K01915; EC 6.3.1.2]
* 107018296: glutamine synthetase cytosolic isozyme 1-1 [K01915; EC 6.3.1.2]
* 107019044: glutamine synthetase-like [K01915; EC 6.3.1.2]
* 107026366: cyclic nucleotide-gated ion channel 17-like [K27629]
* 107021684: probable indole-3-pyruvate monooxygenase YUCCA8 [K11816; EC 1.14.13.168]
* 107022601: probable indole-3-pyruvate monooxygenase YUCCA4 [K11816; EC 1.14.13.168]
* 107022799: probable indole-3-pyruvate monooxygenase YUCCA5 [K11816; EC 1.14.13.168]
* 107027249: indole-3-pyruvate monooxygenase YUCCA6 [K11816; EC 1.14.13.168]
* 107030591: probable indole-3-pyruvate monooxygenase YUCCA10 [K11816; EC 1.14.13.168]
* 107030662: probable indole-3-pyruvate monooxygenase YUCCA5 [K11816; EC 1.14.13.168]
* 107030886: probable indole-3-pyruvate monooxygenase YUCCA10 [K11816; EC 1.14.13.168]
* 107030935: probable indole-3-pyruvate monooxygenase YUCCA10 [K11816; EC 1.14.13.168]
* 107031365: probable indole-3-pyruvate monooxygenase YUCCA3 [K11816; EC 1.14.13.168]
* 107002892: U-box domain-containing protein 13-like [K27628; EC 2.3.2.27]
* 107005019: U-box domain-containing protein 14 [K27628; EC 2.3.2.27]
* 107023468: U-box domain-containing protein 13-like isoform X1 [K27628; EC 2.3.2.27]
